Organism: Marchantia polymorpha
Source: MapMan bin assignment (MapMan store resource 538)

Histone methylase (1):
mapoly0116s0029

Calcium sensor (1):
mapoly0104s0007

MapMan bin: External stimuli response > drought > stomatal closure signalling
Identifier: 26.5.1
Parent bin: External stimuli response > drought
Child terms with annotated genes: External stimuli response > drought > stomatal closure signalling > histone methylase (CAU1/PRMT5) (1); External stimuli response > drought > stomatal closure signalling > calcium sensor (CAS) (1)
